Biosynthesis of 12-, 14- and 16-membered macrolides in Paenibacillus ottowii
Subsystem of 2315729.3 (emmamglass/ProbioticsAndWomensHealth), a genome-scale metabolic model of Paenibacillus ottowii. It holds 5 reactions and 3 genes.
The model file names no subsystems; reactions are grouped by the subsystem or pathway that their identifiers have in BiGG, VMH, KEGG or MetaCyc, so a group may be only a fragment of its pathway.
The model names genes by KEGG entries, such as sma:SAVERM_939. These are probably homologs, not this organism's own genes.

reaction | equation | compartment | EC | gene rule | PMID
rxn04313_c: Dtdp-L-Mycarose:Demethyllactenocin 4'-O-Alpha-Mycarosyltransferase | dTDP-L-mycarose + Demethyllactenocin <-> dTDP + Demethylmacrocin | cytosol | 2.4.1.- | ag:AAD41824 | -
rxn15629_c: R06483 | Isobutyryl-CoA + 5 L-methylmalonyl-CoA + 9 NADPH + 21 H+ + 7 Malonyl-CoA <-> 6,8a-Seco-6,8a-deoxy-5-oxoavermectin ''1b'' aglycone + 6 H2O + 9 NADP + 13 CoA + 12 CO2 | cytosol | - | sma:SAVERM_939 or sma:SAVERM_942 | -
rxn15627_c: R06482 | 9 NADPH + 21 H+ + 7 Malonyl-CoA + Isobutyryl-CoA + 5 L-methylmalonyl-CoA <-> 6,8a-Seco-6,8a-deoxy-5-oxoavermectin ''2b'' aglycone + 5 H2O + 9 NADP + 13 CoA + 12 CO2 | cytosol | - | sma:SAVERM_939 or sma:SAVERM_942 | -
rxn15623_c: R06480 | 2-Methylbutyryl-CoA + 9 NADPH + 21 H+ + 7 Malonyl-CoA + 5 L-methylmalonyl-CoA <-> 6,8a-Seco-6,8a-deoxy-5-oxoavermectin ''2a'' aglycone + 5 H2O + 9 NADP + 13 CoA + 12 CO2 | cytosol | - | sma:SAVERM_939 or sma:SAVERM_942 | -
rxn15625_c: R06481 | 9 NADPH + 21 H+ + 7 Malonyl-CoA + 2-Methylbutyryl-CoA + 5 L-methylmalonyl-CoA <-> 6,8a-Seco-6,8a-deoxy-5-oxoavermectin ''1a'' aglycone + 6 H2O + 9 NADP + 13 CoA + 12 CO2 | cytosol | - | sma:SAVERM_939 or sma:SAVERM_942 | -

Genes: ag:AAD41824, sma:SAVERM_939, sma:SAVERM_942